Hydrogen sulfide biosynthesis in Sphingomonas sinipercae

Class: Sulfur metabolism. Proteins placed by automatic annotation (unreviewed entries).

Sub-pathway: sulfite from sulfate
Step 1 of 3: sulfate adenylyltransferase (EC 2.7.7.4); adenylyl-sulfate kinase (EC 2.7.1.25). Genes: cysN (G7078_01690, A0A6G7ZL52)
  sulfate + ATP + H(+) = adenosine 5'-phosphosulfate + diphosphate [RHEA:18133]
  adenosine 5'-phosphosulfate + ATP = 3'-phosphoadenylyl sulfate + ADP + H(+) [RHEA:24152]
